Pathway: Pyrimidine metabolism - Kytococcus sedentarius
KEGG pathway kse00240
Organism: Kytococcus sedentarius (Prokaryotes > Bacteria > Actinomycetota > Kytococcus)
Derived from the reference map by orthology, which does not show that the pathway is active here.
Class: Metabolism > Nucleotide metabolism

Pyrimidine deoxyribonucleotide biosynthesis, UDP => dTTP (module M00938, complete in this genome)
1) UDP => dUDP. dUDP + Thioredoxin disulfide + H2O <=> Thioredoxin + UDP (R02018, EC 1.17.4.1). Catalysed by ribonucleoside-diphosphate reductase alpha chain: Ksed_17170, Ksed_21940; ribonucleoside-diphosphate reductase beta chain: Ksed_21930.
2) dUDP <=> dUTP. ATP + dUDP <=> ADP + dUTP (R02331, EC 2.7.4.6). Catalysed by nucleoside-diphosphate kinase: Ksed_09190.
3) dUTP => dUMP. dUTP + H2O <=> dUMP + Diphosphate (R02100, EC 3.6.1.23). Catalysed by dUTP diphosphatase: Ksed_15790.
4) dUMP => dTMP. dUMP + 5,10-Methylenetetrahydrofolate <=> Dihydrofolate + dTMP (R02101, EC 2.1.1.45). Catalysed by thymidylate synthase: Ksed_09380.
5) dTMP => dTDP. ATP + dTMP <=> ADP + dTDP (R02094, EC 2.7.4.9). Catalysed by dTMP kinase: Ksed_24870.
6) dTDP <=> dTTP. ATP + dTDP <=> ADP + dTTP (R02093, EC 2.7.4.6). Catalysed by nucleoside-diphosphate kinase: Ksed_09190.

Pyrimidine ribonucleotide biosynthesis, UMP => UDP/UTP,CDP/CTP (module M00052, complete in this genome)
1) UMP <=> UDP. ATP + UMP <=> ADP + UDP (R00158, EC 2.7.4.22). Catalysed by uridylate kinase: Ksed_11210.
2) UDP <=> UTP. ATP + UDP <=> ADP + UTP (R00156, EC 2.7.4.6). Catalysed by nucleoside-diphosphate kinase: Ksed_09190.
3) UTP => CTP. ATP + UTP + Ammonia <=> ADP + Orthophosphate + CTP (R00571, EC 6.3.4.2). Catalysed by CTP synthase: Ksed_12400. Alternatively: ATP + UTP + L-Glutamine + H2O <=> ADP + Orthophosphate + CTP + L-Glutamate (R00573, EC 6.3.4.2). Catalysed by CTP synthase: Ksed_12400.
4) CTP <=> CDP. ATP + CDP <=> ADP + CTP (R00570, EC 2.7.4.6). Catalysed by nucleoside-diphosphate kinase: Ksed_09190.

Deoxyribonucleotide biosynthesis, ADP/GDP/CDP/UDP => dATP/dGTP/dCTP/dUTP (module M00053, complete in this genome)
1) ADP => dADP. dADP + Thioredoxin disulfide + H2O <=> Thioredoxin + ADP (R02017, EC 1.17.4.1). Catalysed by ribonucleoside-diphosphate reductase alpha chain: Ksed_17170, Ksed_21940; ribonucleoside-diphosphate reductase beta chain: Ksed_21930.
2) dADP => dATP. ATP + dADP <=> ADP + dATP (R01137, EC 2.7.4.6). Catalysed by nucleoside-diphosphate kinase: Ksed_09190.
3) New starting compound: GDP => dGDP. dGDP + Thioredoxin disulfide + H2O <=> GDP + Thioredoxin (R02019, EC 1.17.4.1). Catalysed by ribonucleoside-diphosphate reductase alpha chain: Ksed_17170, Ksed_21940; ribonucleoside-diphosphate reductase beta chain: Ksed_21930.
4) dGDP => dGTP. ATP + dGDP <=> ADP + dGTP (R01857, EC 2.7.4.6). Catalysed by nucleoside-diphosphate kinase: Ksed_09190.
5) New starting compound: CDP => dCDP. dCDP + Thioredoxin disulfide + H2O <=> Thioredoxin + CDP (R02024, EC 1.17.4.1). Catalysed by ribonucleoside-diphosphate reductase alpha chain: Ksed_17170, Ksed_21940; ribonucleoside-diphosphate reductase beta chain: Ksed_21930.
6) dCDP <=> dCTP. ATP + dCDP <=> ADP + dCTP (R02326, EC 2.7.4.6). Catalysed by nucleoside-diphosphate kinase: Ksed_09190.
7) New starting compound: UDP => dUDP. Reaction R02018 (Ksed_17170, Ksed_21940, Ksed_21930), as in step 1 of module M00938.
8) dUDP <=> dUTP. Reaction R02331 (Ksed_09190), as in step 2 of module M00938.

De novo pyrimidine biosynthesis, glutamine (+ PRPP) => UMP (module M00051, partly present)
1) L-Glutamine => Carbamoyl phosphate. 2 ATP + L-Glutamine + HCO3- + H2O <=> 2 ADP + Orthophosphate + L-Glutamate + Carbamoyl phosphate (R00575, EC 6.3.5.5). Catalysed by carbamoyl-phosphate synthase large subunit: Ksed_12690; carbamoyl-phosphate synthase small subunit: Ksed_12680.
2) Carbamoyl phosphate => N-Carbamoyl-L-aspartate. Carbamoyl phosphate + L-Aspartate <=> Orthophosphate + N-Carbamoyl-L-aspartate (R01397, EC 2.1.3.2). Catalysed by aspartate carbamoyltransferase catalytic subunit: Ksed_12660.
3) N-Carbamoyl-L-aspartate <=> (S)-Dihydroorotate. (S)-Dihydroorotate + H2O <=> N-Carbamoyl-L-aspartate (R01993, EC 3.5.2.3). Catalysed by dihydroorotase: Ksed_12670.
4) (S)-Dihydroorotate <=> Orotate. (S)-Dihydroorotate + Quinone <=> Orotate + Hydroquinone (R01868, EC 1.3.5.2). Catalysed by dihydroorotate dehydrogenase: Ksed_07890.
5) Orotate + 5-Phospho-alpha-D-ribose 1-diphosphate <=> Orotidine 5'-phosphate. Orotidine 5'-phosphate + Diphosphate <=> Orotate + 5-Phospho-alpha-D-ribose 1-diphosphate (R01870, EC 2.4.2.10). Catalysed by orotate phosphoribosyltransferase: Ksed_05620.
6) Orotidine 5'-phosphate => UMP. Orotidine 5'-phosphate <=> UMP + CO2 (R00965, EC 4.1.1.23). Catalysed by orotidine-5'-phosphate decarboxylase: Ksed_12700.

Further reactions
  Uracil => UMP. UMP + Diphosphate <=> Uracil + 5-Phospho-alpha-D-ribose 1-diphosphate (R00966, EC 2.4.2.9). Catalysed by uracil phosphoribosyltransferase: Ksed_26040; pyrimidine operon attenuation protein / uracil phosphoribosyltransferase: Ksed_12650.
  UMP => Uridine. UMP + H2O <=> Uridine + Orthophosphate (R00963, EC 3.1.3.5). Catalysed by 5'-nucleotidase: Ksed_07100.
  Uridine => UMP. ATP + Uridine <=> ADP + UMP (R00964, EC 2.7.1.48). Catalysed by uridine kinase: Ksed_08140.
  Uridine => UMP. UTP + Uridine <=> UDP + UMP (R00967). Catalysed by uridine kinase: Ksed_08140.
  Uridine => UMP. GTP + Uridine <=> GDP + UMP (R00968, EC 2.7.1.48). Catalysed by uridine kinase: Ksed_08140.
  Uridine => UMP. ITP + Uridine <=> IDP + UMP (R00970). Catalysed by uridine kinase: Ksed_08140.
  Uridine => UMP. dGTP + Uridine <=> dGDP + UMP (R01880). Catalysed by uridine kinase: Ksed_08140.
  Uridine => UMP. dTTP + Uridine <=> dTDP + UMP (R02097). Catalysed by uridine kinase: Ksed_08140.
  Uridine => UMP. dCTP + Uridine <=> dCDP + UMP (R02327). Catalysed by uridine kinase: Ksed_08140.
  Uridine => UMP. dUTP + Uridine <=> dUDP + UMP (R02332). Catalysed by uridine kinase: Ksed_08140.
  dUMP => dUDP. ATP + dUMP <=> ADP + dUDP (R02098, EC 2.7.4.9). Catalysed by dTMP kinase: Ksed_24870.
  dUMP => Deoxyuridine. dUMP + H2O <=> Deoxyuridine + Orthophosphate (R02102, EC 3.1.3.5). Catalysed by 5'-nucleotidase: Ksed_07100.
  Deoxyuridine => dUMP. ATP + Deoxyuridine <=> ADP + dUMP (R02099, EC 2.7.1.21). Catalysed by thymidine kinase: Ksed_15850.
  Deoxyuridine <=> Uracil. Deoxyuridine + Orthophosphate <=> Uracil + 2-Deoxy-D-ribose 1-phosphate (R02484, EC 2.4.2.4). Catalysed by thymidine phosphorylase: Ksed_08120.
  dTMP => Thymidine. dTMP + H2O <=> Thymidine + Orthophosphate (R01569, EC 3.1.3.5). Catalysed by 5'-nucleotidase: Ksed_07100.
  Thymidine => dTMP. ATP + Thymidine <=> ADP + dTMP (R01567, EC 2.7.1.21). Catalysed by thymidine kinase: Ksed_15850.
  Thymidine <=> Thymine + 2-Deoxy-D-ribose 1-phosphate. Thymidine + Orthophosphate <=> Thymine + 2-Deoxy-D-ribose 1-phosphate (R01570, EC 2.4.2.4). Catalysed by thymidine phosphorylase: Ksed_08120.
  dTTP => dTMP. dTTP + H2O <=> dTMP + Diphosphate (R11323, EC 3.6.1.9, 3.6.1.-). Catalysed by nucleoside triphosphate diphosphatase: Ksed_07030; nucleoside triphosphate pyrophosphatase: Ksed_08240, Ksed_08260.
  UTP => UMP. UTP + H2O <=> UMP + Diphosphate (R00662, EC 3.6.1.9, 3.6.1.-). Catalysed by nucleoside triphosphate diphosphatase: Ksed_07030; nucleoside triphosphate pyrophosphatase: Ksed_08240, Ksed_08260.
  UTP => 3',5'-Cyclic UMP. UTP <=> 3',5'-Cyclic UMP + Diphosphate (R12998, EC 4.6.1.26). Catalysed by uridylate cyclase: Ksed_05370.
  CTP => CMP. CTP + H2O <=> CMP + Diphosphate (R00515, EC 3.6.1.9, 3.6.1.-). Catalysed by nucleoside triphosphate diphosphatase: Ksed_07030; nucleoside triphosphate pyrophosphatase: Ksed_08240, Ksed_08260.
  Cytidine => CMP. ATP + Cytidine <=> ADP + CMP (R00513, EC 2.7.1.48). Catalysed by uridine kinase: Ksed_08140.
  CMP => Cytidine. CMP + H2O <=> Cytidine + Orthophosphate (R00511, EC 3.1.3.5). Catalysed by 5'-nucleotidase: Ksed_07100.
  Cytidine => CMP. UTP + Cytidine <=> UDP + CMP (R00516). Catalysed by uridine kinase: Ksed_08140.
  CMP <=> CDP. ATP + CMP <=> ADP + CDP (R00512, EC 2.7.4.25). Catalysed by CMP/dCMP kinase: Ksed_15180.
  dCMP => Deoxycytidine. dCMP + H2O <=> Deoxycytidine + Orthophosphate (R01664, EC 3.1.3.5). Catalysed by 5'-nucleotidase: Ksed_07100.
  dCMP <=> dCDP. ATP + dCMP <=> ADP + dCDP (R01665, EC 2.7.4.25). Catalysed by CMP/dCMP kinase: Ksed_15180.
  2'-Deoxy-5-hydroxymethylcytidine-5'-diphosphate => 2'-Deoxy-5-hydroxymethylcytidine-5'-triphosphate. 2'-Deoxy-5-hydroxymethylcytidine-5'-diphosphate + ATP <=> 2'-Deoxy-5-hydroxymethylcytidine-5'-triphosphate + ADP (R00139, EC 2.7.4.6). Catalysed by nucleoside-diphosphate kinase: Ksed_09190.
  Deoxycytidine => Deoxyuridine. Deoxycytidine + H2O <=> Deoxyuridine + Ammonia (R02485, EC 3.5.4.5). Catalysed by cytidine deaminase: Ksed_07960.
  dCTP => dUTP. dCTP + H2O <=> dUTP + Ammonia (R02325, EC 3.5.4.13). Catalysed by dCTP deaminase: Ksed_26270.
  Cytidine => CMP. GTP + Cytidine <=> GDP + CMP (R00517, EC 2.7.1.48). Catalysed by uridine kinase: Ksed_08140.
  Cytidine => CMP. dATP + Cytidine <=> dADP + CMP (R01548). Catalysed by uridine kinase: Ksed_08140.
  Cytidine => Uridine. Cytidine + H2O <=> Uridine + Ammonia (R01878, EC 3.5.4.5). Catalysed by cytidine deaminase: Ksed_07960.
  Cytidine => CMP. dGTP + Cytidine <=> dGDP + CMP (R02091). Catalysed by uridine kinase: Ksed_08140.
  Cytidine => CMP. dCTP + Cytidine <=> dCDP + CMP (R02371). Catalysed by uridine kinase: Ksed_08140.
  Cytidine => CMP. dUTP + Cytidine <=> dUDP + CMP (R02372). Catalysed by uridine kinase: Ksed_08140.

Compounds on the reference map, across all species
UDP; DNA; RNA; CMP; CTP; L-Glutamine; UTP; Urea; beta-Alanine; UMP; Uracil; CDP; 5-Phospho-alpha-D-ribose 1-diphosphate; Carbamoyl phosphate; Thymine; Thymidine; 3-Oxopropanoate; dCMP; Orotate; Uridine; (S)-Dihydroorotate; dTDP; dTMP; dUMP; Cytosine; Malonate; 5,6-Dihydrouracil; N-Carbamoyl-L-aspartate; dCTP; dTTP; dUTP; Cytidine; Deoxyuridine; 2-Deoxy-D-ribose 1-phosphate; dCDP; Barbiturate; Deoxycytidine; 3',5'-Cyclic CMP; 3-Hydroxypropanoate; Orotidine 5'-phosphate; Pseudouridine 5'-phosphate; (R)-3-Amino-2-methylpropanoate; dUDP; 3'-UMP; Carbamate; Pseudouridine; Methylmalonate; 2',3'-Cyclic CMP; 2',3'-Cyclic UMP; 5-Methylcytosine; 3-Ureidopropionate; 5-Hydroxymethyldeoxycytidylate; 5-Methylbarbiturate; 3'-CMP; P1,P4-Bis(5'-uridyl) tetraphosphate; 2'-Deoxy-5-hydroxymethylcytidine-5'-diphosphate; 2'-Deoxy-5-hydroxymethylcytidine-5'-triphosphate; 3-Oxo-3-ureidopropanoate; (Z)-3-Ureidoacrylate peracid; (Z)-3-Peroxyaminoacrylate; Aminoacrylate; Ureidoacrylate; 3-Oxo-3-ureidoisobutyrate; (R)-5,6-Dihydrothymine; (R)-3-Ureidoisobutyrate; 3',5'-Cyclic UMP

Modules complete in this genome
  Pyrimidine ribonucleotide biosynthesis, UMP => UDP/UTP,CDP/CTP (M00052)
  Deoxyribonucleotide biosynthesis, ADP/GDP/CDP/UDP => dATP/dGTP/dCTP/dUTP (M00053)
  Pyrimidine deoxyribonucleotide biosynthesis, UDP => dTTP (M00938)

Related pathways
  Pentose phosphate pathway; Arginine biosynthesis; Alanine, aspartate and glutamate metabolism; Valine, leucine and isoleucine degradation; beta-Alanine metabolism
